A KEGG organism pathway
Organism: Erwinia tasmaniensis (Prokaryotes > Bacteria > Enterobacteria > Erwinia)
Projected from a reference pathway through KEGG orthologs, so not all of it need apply to this organism.

## Reactions
  Propenoyl-CoA <=> 3-Hydroxypropionyl-CoA. 3-Hydroxypropionyl-CoA <=> Propenoyl-CoA + H2O (R03045, EC 4.2.1.17). Catalysed by 3-hydroxyacyl-CoA dehydrogenase / enoyl-CoA hydratase / 3-hydroxybutyryl-CoA epimerase: fadJ (ETA_11500); 3-hydroxyacyl-CoA dehydrogenase / enoyl-CoA hydratase / 3-hydroxybutyryl-CoA epimerase / enoyl-CoA isomerase: fadB (ETA_02460).
  3-Oxopropanoate => Acetyl-CoA. 3-Oxopropanoate + CoA + NAD+ <=> Acetyl-CoA + CO2 + NADH + H+ (R00705, EC 1.2.1.18, 1.2.1.27). Catalysed by malonate-semialdehyde dehydrogenase (acetylating) / methylmalonate-semialdehyde dehydrogenase: ETA_32930.
  3-Oxopropanoate => Acetyl-CoA. 3-Oxopropanoate + CoA + NADP+ <=> Acetyl-CoA + CO2 + NADPH + H+ (R00706, EC 1.2.1.18). Catalysed by malonate-semialdehyde dehydrogenase (acetylating) / methylmalonate-semialdehyde dehydrogenase: ETA_32930.
  (Z)-But-2-ene-1,2,3-tricarboxylate <=> (2S,3R)-3-Hydroxybutane-1,2,3-tricarboxylate. (2S,3R)-3-Hydroxybutane-1,2,3-tricarboxylate <=> (Z)-But-2-ene-1,2,3-tricarboxylate + H2O (R04425, EC 4.2.1.99). Catalysed by aconitate hydratase 2 / 2-methylisocitrate dehydratase: acnB (ETA_08280); aconitate hydratase A / 2-methylisocitrate dehydratase: acnA (ETA_16160).
  Propanoyl-CoA <=> Propionyladenylate. Propionyladenylate + CoA <=> AMP + Propanoyl-CoA (R00926, EC 6.2.1.1). Catalysed by acetyl-CoA synthetase: acs (ETA_30680).
  Propionyladenylate <=> Propanoate. ATP + Propanoate <=> Diphosphate + Propionyladenylate (R01354, EC 6.2.1.1). Catalysed by acetyl-CoA synthetase: acs.
  Propanoyl phosphate <=> Propanoyl-CoA. Propanoyl-CoA + Orthophosphate <=> Propanoyl phosphate + CoA (R00921, EC 2.3.1.8). Catalysed by phosphate acetyltransferase: pta (ETA_11930).
  2-Oxobutanoate <=> Propanoyl-CoA. 2-Oxobutanoate + CoA <=> Propanoyl-CoA + Formate (R06987, EC 2.3.1.54). Catalysed by formate C-acetyltransferase: pflB (ETA_21480).
  Enzyme N6-(dihydrolipoyl)lysine => Enzyme N6-(lipoyl)lysine. Enzyme N6-(dihydrolipoyl)lysine + NAD+ <=> Enzyme N6-(lipoyl)lysine + NADH + H+ (R07618, EC 1.8.1.4). Catalysed by dihydrolipoyl dehydrogenase: lpdA (ETA_08160).
  Propanoate <=> Propanoyl phosphate. ATP + Propanoate <=> ADP + Propanoyl phosphate (R01353, EC 2.7.2.1). Catalysed by acetate kinase: ackA (ETA_11940).
  Propenoyl-CoA => Propanoyl-CoA. Propanoyl-CoA + NADP+ <=> Propenoyl-CoA + NADPH + H+ (R00919, EC 1.3.1.-). Catalysed by acrylyl-CoA reductase (NADPH): yhdH (ETA_02820).
  beta-Alanine <=> 3-Oxopropanoate. beta-Alanine + 2-Oxoglutarate <=> 3-Oxopropanoate + L-Glutamate (R00908, EC 2.6.1.19). Catalysed by 4-aminobutyrate aminotransferase: goaG (ETA_11900).
  Acetyl-CoA => Malonyl-CoA. ATP + Acetyl-CoA + HCO3- <=> ADP + Orthophosphate + Malonyl-CoA (R00742, EC 6.4.1.2). Catalysed by acetyl-CoA carboxylase, biotin carboxylase subunit: accC (ETA_02770); acetyl-CoA carboxylase carboxyl transferase subunit alpha: accA (ETA_09060); acetyl-CoA carboxylase carboxyl transferase subunit beta: accD (ETA_11730); acetyl-CoA carboxylase biotin carboxyl carrier protein: accB (ETA_02780).
  (S)-Methylmalonate semialdehyde => Propanoyl-CoA. (S)-Methylmalonate semialdehyde + CoA + NAD+ <=> Propanoyl-CoA + CO2 + NADH + H+ (R00935, EC 1.2.1.27). Catalysed by malonate-semialdehyde dehydrogenase (acetylating) / methylmalonate-semialdehyde dehydrogenase: ETA_32930.
  Succinate <=> Succinyl-CoA. ATP + Succinate + CoA <=> ADP + Orthophosphate + Succinyl-CoA (R00405, EC 6.2.1.5). Catalysed by succinyl-CoA synthetase alpha subunit: sucD (ETA_23010); succinyl-CoA synthetase beta subunit: sucC (ETA_23020).
  Glycerone phosphate => Methylglyoxal. Glycerone phosphate <=> Methylglyoxal + Orthophosphate (R01016, EC 4.2.3.3). Catalysed by methylglyoxal synthase: mgsA (ETA_20970).

The pathway described above: Propanoate metabolism - Erwinia tasmaniensis
KEGG pathway eta00640
Class: Metabolism > Carbohydrate metabolism
